# Lipopolysaccharide biosynthesis - Shewanella violacea
KEGG pathway svo00540
Organism: Shewanella violacea (Prokaryotes > Bacteria > other Gammaproteobacteria > Shewanella)
Projected from a reference pathway through KEGG orthologs, so not all of it need apply to this organism.
Class: Metabolism > Glycan biosynthesis and metabolism

## KDO2-lipid A biosynthesis, Raetz pathway, LpxL-LpxM type (module M00060, complete in this genome)
1) UDP-N-acetyl-alpha-D-glucosamine => UDP-3-O-(3-hydroxytetradecanoyl)-N-acetylglucosamine. (3R)-3-Hydroxytetradecanoyl-[acyl-carrier protein] + UDP-N-acetyl-alpha-D-glucosamine <=> Acyl-carrier protein + UDP-3-O-(3-hydroxytetradecanoyl)-N-acetylglucosamine (R04567, EC 2.3.1.129). Catalysed by UDP-N-acetylglucosamine acyltransferase: lpxA (SVI_1245).
2) UDP-3-O-(3-hydroxytetradecanoyl)-N-acetylglucosamine => UDP-3-O-(3-hydroxytetradecanoyl)-D-glucosamine. UDP-3-O-(3-hydroxytetradecanoyl)-N-acetylglucosamine + H2O <=> UDP-3-O-(3-hydroxytetradecanoyl)-D-glucosamine + Acetate (R04587, EC 3.5.1.108). Catalysed by UDP-3-O-[3-hydroxymyristoyl] N-acetylglucosamine deacetylase: lpxC (SVI_4027).
3) UDP-3-O-(3-hydroxytetradecanoyl)-D-glucosamine => UDP-2,3-bis(3-hydroxytetradecanoyl)glucosamine. UDP-3-O-(3-hydroxytetradecanoyl)-D-glucosamine + (3R)-3-Hydroxytetradecanoyl-[acyl-carrier protein] <=> UDP-2,3-bis(3-hydroxytetradecanoyl)glucosamine + Acyl-carrier protein (R04550, EC 2.3.1.191). Catalysed by UDP-3-O-[3-hydroxymyristoyl] glucosamine N-acyltransferase: lpxD (SVI_1243).
4) UDP-2,3-bis(3-hydroxytetradecanoyl)glucosamine => Lipid X. UDP-2,3-bis(3-hydroxytetradecanoyl)glucosamine + H2O <=> UMP + Lipid X (R04549, EC 3.6.1.54). Catalysed by UDP-2,3-diacylglucosamine hydrolase: lpxH (SVI_3003).
5) UDP-2,3-bis(3-hydroxytetradecanoyl)glucosamine + Lipid X => Lipid A disaccharide. UDP-2,3-bis(3-hydroxytetradecanoyl)glucosamine + Lipid X <=> UDP + Lipid A disaccharide (R04606, EC 2.4.1.182). Catalysed by lipid-A-disaccharide synthase: lpxB (SVI_1246).
6) Lipid A disaccharide => 2,3,2'3'-Tetrakis(3-hydroxytetradecanoyl)-D-glucosaminyl-1,6-beta-D-glucosamine 1,4'-bisphosphate. ATP + Lipid A disaccharide <=> ADP + 2,3,2'3'-Tetrakis(3-hydroxytetradecanoyl)-D-glucosaminyl-1,6-beta-D-glucosamine 1,4'-bisphosphate (R04657, EC 2.7.1.130). Catalysed by tetraacyldisaccharide 4'-kinase: lpxK (SVI_2751).
7) 2,3,2'3'-Tetrakis(3-hydroxytetradecanoyl)-D-glucosaminyl-1,6-beta-D-glucosamine 1,4'-bisphosphate => 3-Deoxy-D-manno-octulosonyl-lipid IV(A). 2,3,2'3'-Tetrakis(3-hydroxytetradecanoyl)-D-glucosaminyl-1,6-beta-D-glucosamine 1,4'-bisphosphate + CMP-3-deoxy-D-manno-octulosonate <=> 3-Deoxy-D-manno-octulosonyl-lipid IV(A) + CMP (R04658, EC 2.4.99.12). Catalysed by 3-deoxy-D-manno-octulosonic-acid transferase: kdtA (SVI_0096).
8) 3-Deoxy-D-manno-octulosonyl-lipid IV(A) => KDO2-lipid IVA. 3-Deoxy-D-manno-octulosonyl-lipid IV(A) + CMP-3-deoxy-D-manno-octulosonate <=> KDO2-lipid IVA + CMP (R05074, EC 2.4.99.13). Catalysed by 3-deoxy-D-manno-octulosonic-acid transferase: kdtA.
9) KDO2-lipid IVA => Lauroyl-KDO2-lipid IV(A). Dodecanoyl-[acyl-carrier protein] + KDO2-lipid IVA <=> Lauroyl-KDO2-lipid IV(A) + Acyl-carrier protein (R05146, EC 2.3.1.241). Catalysed by Kdo2-lipid IVA lauroyltransferase/acyltransferase: htrB (SVI_0568).
10) Lauroyl-KDO2-lipid IV(A) => KDO2-lipid A. Tetradecanoyl-[acp] + Lauroyl-KDO2-lipid IV(A) <=> KDO2-lipid A + Acyl-carrier protein (R05075, EC 2.3.1.243). Catalysed by lauroyl-Kdo2-lipid IVA myristoyltransferase: SVI_2513.

## Further reactions
* 1-Dephospho-KDO2-lipid A => 1-PEtN-KDO2-lipid A. Phosphatidylethanolamine + 1-Dephospho-KDO2-lipid A <=> Diacylglycerol + 1-PEtN-KDO2-lipid A (R12202, EC 2.7.8.43). Catalysed by lipid A ethanolaminephosphotransferase: SVI_2311.
* 4'-Dephosphorylated 1-PEtN-KDO-lipid A => H. pylori KDO-lipid A. 4'-Dephosphorylated 1-PEtN-KDO-lipid A + H2O <=> H. pylori KDO-lipid A + (R)-3-(Tetradecanoyloxy)hexadecanoic acid (R12204, EC 3.1.1.-). Catalysed by lipid A 3-O-deacylase: SVI_1332.
* Lipid IVB => Deacyl-lipid IVB. Lipid IVB + H2O <=> Deacyl-lipid IVB + (R)-3-Hydroxymyristic acid (R12198, EC 3.1.1.-). Catalysed by lipid A 3-O-deacylase: SVI_3503.
* 2,3,2'3'-Tetrakis(3-hydroxytetradecanoyl)-D-glucosaminyl-1,6-beta-D-glucosamine 1,4'-bisphosphate => Deacyl-lipid IVA. 2,3,2'3'-Tetrakis(3-hydroxytetradecanoyl)-D-glucosaminyl-1,6-beta-D-glucosamine 1,4'-bisphosphate + H2O <=> Deacyl-lipid IVA + (R)-3-Hydroxymyristic acid (R12199, EC 3.1.1.-). Catalysed by lipid A 3-O-deacylase: SVI_3503.
* 3-Deoxy-D-manno-octulosonyl-lipid IV(A) => 4-O-Phospho-alpha-Kdo-(2->6)-lipid IVA. 3-Deoxy-D-manno-octulosonyl-lipid IV(A) + ATP <=> 4-O-Phospho-alpha-Kdo-(2->6)-lipid IVA + ADP (R09767, EC 2.7.1.166). Catalysed by 3-deoxy-D-manno-octulosonic acid kinase: kdkA (SVI_0097).
* (9Z)-Hexadec-9-enoyl-KDO2-lipid IV(A) => Palmitoleoyl-myristoyl-KDO2-lipid A. Tetradecanoyl-[acp] + (9Z)-Hexadec-9-enoyl-KDO2-lipid IV(A) <=> Palmitoleoyl-myristoyl-KDO2-lipid A + Acyl-carrier protein (R12197, EC 2.3.1.243). Catalysed by lauroyl-Kdo2-lipid IVA myristoyltransferase: SVI_2513.
* KDO2-lipid A => KDO2-lipid A 1-(2-aminoethyl diphosphate). Phosphatidylethanolamine + KDO2-lipid A <=> Diacylglycerol + KDO2-lipid A 1-(2-aminoethyl diphosphate) (R11555, EC 2.7.8.43). Catalysed by lipid A ethanolaminephosphotransferase: SVI_2311.
* KDO2-lipid A 1-(2-aminoethyl diphosphate) => KDO2-lipid A 1,4'-bis(2-aminoethyl diphosphate). Phosphatidylethanolamine + KDO2-lipid A 1-(2-aminoethyl diphosphate) <=> Diacylglycerol + KDO2-lipid A 1,4'-bis(2-aminoethyl diphosphate) (R11557, EC 2.7.8.43). Catalysed by lipid A ethanolaminephosphotransferase: SVI_2311.
* KDO2-lipid A => 3'-O-Deacylated KDO2-lipid A. KDO2-lipid A + H2O <=> 3'-O-Deacylated KDO2-lipid A + (R)-3-(Tetradecanoyloxy)tetradecanoic acid (R12196, EC 3.1.1.-). Catalysed by lipid A 3-O-deacylase: SVI_1332.
* Octadecanoyl-[acyl-carrier protein] + H. pylori KDO2-lipid IVA <=> Stearoyl-KDO2-lipid IVA + Acyl-carrier protein (R12193, EC 2.3.1.-). Catalysed by Kdo2-lipid IVA lauroyltransferase/acyltransferase: htrB.
* 3-Deoxy-D-manno-octulosonyl-lipid IV(A) + CMP-3-deoxy-D-manno-octulosonate <=> Di[3-deoxy-D-manno-octulosonyl]-lipid IV(A) + CMP (R06285, EC 2.4.99.13). Catalysed by 3-deoxy-D-manno-octulosonic-acid transferase: kdtA.

## Modules complete in this genome
* KDO2-lipid A biosynthesis, Raetz pathway, LpxL-LpxM type (M00060)
